Bacterial chemotaxis - Burkholderia ambifaria AMMD
KEGG pathway bam02030
Organism: Burkholderia ambifaria AMMD (Prokaryotes > Bacteria > Betaproteobacteria > Burkholderia)
Genes are placed on KEGG's reference pathway by orthology. The organism may not use every step.
Class: Cellular Processes > Cell motility

Chemotaxis is the process by which cells sense chemical gradients in their environment and then move towards more favorable conditions. In chemotaxis, events at the receptors control autophosphorylation of the CheA histidine kinase, and the phosphohistidine is the substrate for the response regulator CheY, which catalyzes the transfer of the phosphoryl group to a conserved aspartate. The resulting CheY-P can interact with the switch mechanism in the motor. This interaction causes a change in behavior, such as in direction or speed of rotation of flagella.

Interactions and regulation (reference wiring, genes placed by orthology)
Bamb_0169 [cheA]/Bamb_3462 [cheA] activates Bamb_0168 [cheY]/Bamb_0175 [cheY]/Bamb_3466 [cheY] and Bamb_0174 [cheB] by phosphorylation.
Bamb_0174 [cheB] activates and inhibits Bamb_1247 [mcp] group (Bamb_1247 [mcp], Bamb_1327 [mcp], Bamb_2891 [mcp], Bamb_3714 [mcp], Bamb_3790 [mcp], Bamb_4204 [mcp], Bamb_5471 [mcp], Bamb_6127 [mcp], Bamb_6352 [mcp], Bamb_0171 [tsr], Bamb_1508 [tsr], Bamb_4055 [tsr], Bamb_4834 [tsr], Bamb_5380 [tsr]) and Bamb_4714 [aer]/Bamb_4715 [aer] by demethylation.
Bamb_4714 [aer]/Bamb_4715 [aer] activates the complex of Bamb_0170 [cheW] + Bamb_0169 [cheA]/Bamb_3462 [cheA].
Bamb_1247 [mcp] group activates the complex of Bamb_0170 [cheW] + Bamb_0169 [cheA]/Bamb_3462 [cheA].
Bamb_0168 [cheY]/Bamb_0175 [cheY]/Bamb_3466 [cheY] acts indirectly on the complex of Bamb_0031 [fliN] + Bamb_0032 [fliM] + Bamb_3110 [fliG].
Bamb_0168 [cheY]/Bamb_0175 [cheY]/Bamb_3466 [cheY] dissociates from Bamb_4957 [cheC].
Bamb_4957 [cheC] binds Bamb_0173 [cheD].
Bamb_0173 [cheD] activates Bamb_1247 [mcp] group and Bamb_4714 [aer]/Bamb_4715 [aer].
The complex of Bamb_0031 [fliN] + Bamb_0032 [fliM] + Bamb_3110 [fliG] acts indirectly on the complex of Bamb_0166 [motA]/Bamb_5469 [motA] + Bamb_0167 [motB]/Bamb_5470 [motB].
Bamb_0172 [cheR] activates and inhibits Bamb_1247 [mcp] group and Bamb_4714 [aer]/Bamb_4715 [aer] by methylation.
Bamb_0176 [cheZ] inhibits Bamb_0168 [cheY]/Bamb_0175 [cheY]/Bamb_3466 [cheY] by dephosphorylation.
Bamb_0031 [fliN] inhibits Bamb_0168 [cheY]/Bamb_0175 [cheY]/Bamb_3466 [cheY] by dephosphorylation.
D-Ribose activates Bamb_1226 [rbsB] group (Bamb_1226 [rbsB], Bamb_1423 [rbsB], Bamb_1503 [rbsB], Bamb_3327 [rbsB], Bamb_4201 [rbsB], Bamb_4445 [rbsB]).
Dipeptide activates Bamb_2972 [dppA]/Bamb_3090 [dppA]/Bamb_3416 [dppA].
Serine activates Bamb_0171 [tsr] group (Bamb_0171 [tsr], Bamb_1508 [tsr], Bamb_4055 [tsr], Bamb_4834 [tsr], Bamb_5380 [tsr]).
Bamb_0171 [tsr] group activates the complex of Bamb_0170 [cheW] + Bamb_0169 [cheA]/Bamb_3462 [cheA].

Genes
Bamb_1247: methyl-accepting chemotaxis sensory transducer [K03406]
Bamb_1327: methyl-accepting chemotaxis sensory transducer [K03406]
Bamb_2891: methyl-accepting chemotaxis sensory transducer [K03406]
Bamb_3714: methyl-accepting chemotaxis sensory transducer [K03406]
Bamb_3790: methyl-accepting chemotaxis sensory transducer [K03406]
Bamb_4204: methyl-accepting chemotaxis sensory transducer [K03406]
Bamb_5471: methyl-accepting chemotaxis sensory transducer [K03406]
Bamb_6127: methyl-accepting chemotaxis sensory transducer [K03406]
Bamb_6352: methyl-accepting chemotaxis sensory transducer [K03406]
Bamb_0171: methyl-accepting chemotaxis sensory transducer [K05874]
Bamb_1508: methyl-accepting chemotaxis sensory transducer [K05874]
Bamb_4055: methyl-accepting chemotaxis sensory transducer [K05874]
Bamb_4834: methyl-accepting chemotaxis sensory transducer [K05874]
Bamb_5380: methyl-accepting chemotaxis sensory transducer [K05874]
Bamb_4714: methyl-accepting chemotaxis sensory transducer with Pas/Pac sensor [K03776]
Bamb_4715: methyl-accepting chemotaxis sensory transducer with Pas/Pac sensor [K03776]
Bamb_1226: monosaccharide ABC transporter substrate-binding protein, CUT2 family [K10439]
Bamb_1423: monosaccharide ABC transporter substrate-binding protein, CUT2 family [K10439]
Bamb_1503: monosaccharide ABC transporter substrate-binding protein, CUT2 family [K10439]
Bamb_3327: monosaccharide ABC transporter substrate-binding protein, CUT2 family [K10439]
Bamb_4201: monosaccharide ABC transporter substrate-binding protein, CUT2 family [K10439]
Bamb_4445: monosaccharide ABC transporter substrate-binding protein, CUT2 family [K10439]
Bamb_2972: extracellular solute-binding protein, family 5 [K12368]
Bamb_3090: extracellular solute-binding protein, family 5 [K12368]
Bamb_3416: extracellular solute-binding protein, family 5 [K12368]
Bamb_0169: CheA signal transduction histidine kinase [K03407; EC 2.7.13.3]
Bamb_3462: putative CheA signal transduction histidine kinase [K03407; EC 2.7.13.3]
Bamb_0170: CheW protein [K03408]
Bamb_0168: response regulator receiver protein [K03413]
Bamb_0175: response regulator receiver protein [K03413]
Bamb_3466: response regulator receiver protein [K03413]
Bamb_4957: CheC, inhibitor of MCP methylation [K03410]
Bamb_0176: chemotaxis phosphatase, CheZ [K03414]
Bamb_0174: response regulator receiver modulated CheB methylesterase [K03412; EC 3.1.1.61, 3.5.1.44]
Bamb_0173: CheD [K03411; EC 3.5.1.44]
Bamb_0172: MCP methyltransferase, CheR-type [K00575; EC 2.1.1.80]
Bamb_3110: flagellar motor switch protein FliG [K02410]
Bamb_0032: flagellar motor switch protein FliM [K02416]
Bamb_0031: flagellar motor switch protein FliN [K02417]
Bamb_0166: flagellar motor component-like protein [K02556]
Bamb_5469: MotA/TolQ/ExbB proton channel [K02556]
Bamb_0167: OmpA/MotB domain protein [K02557]
Bamb_5470: OmpA/MotB domain protein [K02557]
